Organism: Homo sapiens

Predicted complexes listed under this subunit:
[this subunit], MCTP2 [hu.MAP3]

Subunit: PRICKLE3